Organism: Capsaspora owczarzaki ATCC 30864. Proteins placed by automatic annotation (unreviewed entries).

Sub-pathway: sn-glycerol 3-phosphate from glycerol
Step 1 of 1: glycerol kinase (EC 2.7.1.30). Genes: CAOG_002954 (A0A0D2WM79)
  glycerol + ATP = sn-glycerol 3-phosphate + ADP + H(+) [RHEA:21644]

Pathway: glycerol degradation via glycerol kinase pathway (polyol metabolism) in Capsaspora owczarzaki ATCC 30864.
